Organism: Triticum urartu. Proteins placed by automatic annotation (unreviewed entries).

Sub-pathway: D-glyceraldehyde 3-phosphate and glycerone phosphate from D-glucose
Step 2 of 4: glucose-6-phosphate isomerase (EC 5.3.1.9). Genes: LOC125544371 (M7YNG5)
  alpha-D-glucose 6-phosphate = beta-D-fructose 6-phosphate [RHEA:11816]
Step 3 of 4: 6-phosphofructokinase (EC 2.7.1.11). Genes: LOC125543181 (M7YY65)
  beta-D-fructose 6-phosphate + ATP = beta-D-fructose 1,6-bisphosphate + ADP + H(+) [RHEA:16109]
Step 4 of 4: fructose-bisphosphate aldolase (EC 4.1.2.13). Genes: LOC125550941 (M7Z4Y9), LOC125545478 (M7ZAX1)
  beta-D-fructose 1,6-bisphosphate = D-glyceraldehyde 3-phosphate + dihydroxyacetone phosphate [RHEA:14729]

Sub-pathway: pyruvate from D-glyceraldehyde 3-phosphate
Step 5 of 5: pyruvate kinase (EC 2.7.1.40). Genes: LOC125553820 (M7YMV6), LOC125528466 (M7ZTH6)
  pyruvate + ATP = phosphoenolpyruvate + ADP + H(+) [RHEA:18157]

Pathway: glycolysis (carbohydrate degradation) in Triticum urartu.
